A KEGG organism pathway
Organism: Clostridium gasigenes (Prokaryotes > Bacteria > Clostridia > Clostridium)
Derived from the reference map by orthology, which does not show that the pathway is active here.

Reaction sequence 1
1) L-Aspartate => 4-Phospho-L-aspartate. ATP + L-Aspartate <=> ADP + 4-Phospho-L-aspartate (R00480, EC 2.7.2.4). Catalysed by aspartate kinase: dapG (J1C67_17055).
2) 4-Phospho-L-aspartate => L-Aspartate 4-semialdehyde. L-Aspartate 4-semialdehyde + Orthophosphate + NADP+ <=> 4-Phospho-L-aspartate + NADPH + H+ (R02291, EC 1.2.1.11). Catalysed by aspartate-semialdehyde dehydrogenase: J1C67_14180.
3) L-Aspartate 4-semialdehyde => (2S,4S)-4-Hydroxy-2,3,4,5-tetrahydrodipicolinate. L-Aspartate 4-semialdehyde + Pyruvate <=> (2S,4S)-4-Hydroxy-2,3,4,5-tetrahydrodipicolinate + H2O (R10147, EC 4.3.3.7). Catalysed by 4-hydroxy-tetrahydrodipicolinate synthase: J1C67_14175.
4) (2S,4S)-4-Hydroxy-2,3,4,5-tetrahydrodipicolinate => 2,3,4,5-Tetrahydrodipicolinate. 2,3,4,5-Tetrahydrodipicolinate + NAD+ + H2O <=> (2S,4S)-4-Hydroxy-2,3,4,5-tetrahydrodipicolinate + NADH + H+ (R04198, EC 1.17.1.8). Catalysed by 4-hydroxy-tetrahydrodipicolinate reductase: J1C67_14170. Alternatively: 2,3,4,5-Tetrahydrodipicolinate + NADP+ + H2O <=> (2S,4S)-4-Hydroxy-2,3,4,5-tetrahydrodipicolinate + NADPH + H+ (R04199, EC 1.17.1.8). Catalysed by 4-hydroxy-tetrahydrodipicolinate reductase: J1C67_14170.
5) 2,3,4,5-Tetrahydrodipicolinate <=> LL-2,6-Diaminoheptanedioate. LL-2,6-Diaminoheptanedioate + 2-Oxoglutarate <=> 2,3,4,5-Tetrahydrodipicolinate + L-Glutamate + H2O (R07613, EC 2.6.1.83). Catalysed by LL-diaminopimelate aminotransferase: J1C67_17835.
6) LL-2,6-Diaminoheptanedioate <=> meso-2,6-Diaminoheptanedioate (R02735, EC 5.1.1.7). Catalysed by diaminopimelate epimerase: J1C67_17830.
7) meso-2,6-Diaminoheptanedioate => L-Lysine. meso-2,6-Diaminoheptanedioate <=> L-Lysine + CO2 (R00451, EC 4.1.1.20). Catalysed by diaminopimelate decarboxylase: lysA (J1C67_08685).

Further reactions
* N-Succinyl-2-L-amino-6-oxoheptanedioate <=> N-Succinyl-LL-2,6-diaminoheptanedioate. N-Succinyl-LL-2,6-diaminoheptanedioate + 2-Oxoglutarate <=> N-Succinyl-2-L-amino-6-oxoheptanedioate + L-Glutamate (R04475, EC 2.6.1.17). Catalysed by acetylornithine/N-succinyldiaminopimelate aminotransferase: J1C67_10235.
* meso-2,6-Diaminoheptanedioate => UDP-N-acetylmuramoyl-L-alanyl-gamma-D-glutamyl-meso-2,6-diaminopimelate. ATP + UDP-N-acetylmuramoyl-L-alanyl-D-glutamate + meso-2,6-Diaminoheptanedioate <=> ADP + Orthophosphate + UDP-N-acetylmuramoyl-L-alanyl-gamma-D-glutamyl-meso-2,6-diaminopimelate (R02788, EC 6.3.2.13). Catalysed by UDP-N-acetylmuramoyl-L-alanyl-D-glutamate--2,6-diaminopimelate ligase: J1C67_14355.
* UDP-N-acetylmuramoyl-L-alanyl-gamma-D-glutamyl-meso-2,6-diaminopimelate => UDP-N-acetylmuramoyl-L-alanyl-D-glutamyl-6-carboxy-L-lysyl-D-alanyl-D-alanine. ATP + UDP-N-acetylmuramoyl-L-alanyl-gamma-D-glutamyl-meso-2,6-diaminopimelate + D-Alanyl-D-alanine <=> ADP + Orthophosphate + UDP-N-acetylmuramoyl-L-alanyl-D-glutamyl-6-carboxy-L-lysyl-D-alanyl-D-alanine (R04617, EC 6.3.2.10). Catalysed by UDP-N-acetylmuramoyl-tripeptide--D-alanyl-D-alanine ligase: J1C67_14360.
* L-Homoserine <=> L-Aspartate 4-semialdehyde. L-Homoserine + NAD+ <=> L-Aspartate 4-semialdehyde + NADH + H+ (R01773, EC 1.1.1.3). Catalysed by homoserine dehydrogenase: J1C67_00780, J1C67_04255, J1C67_04270.
* L-Homoserine <=> L-Aspartate 4-semialdehyde. L-Homoserine + NADP+ <=> L-Aspartate 4-semialdehyde + NADPH + H+ (R01775, EC 1.1.1.3). Catalysed by homoserine dehydrogenase: J1C67_00780, J1C67_04255, J1C67_04270.

This pathway is Lysine biosynthesis - Clostridium gasigenes.
KEGG pathway cgas00300
Class: Metabolism > Amino acid metabolism

Modules complete in this genome
* Lysine biosynthesis, DAP aminotransferase pathway, aspartate => lysine (M00527)
